Alpha-ribazole biosynthesis in Pseudomonas helleri

Class: Nucleoside biosynthesis. Proteins placed by automatic annotation (unreviewed entries).

Sub-pathway: alpha-ribazole from 5,6-dimethylbenzimidazole
Step 1 of 2: nicotinate-nucleotide--dimethylbenzimidazole phosphoribosyltransferase (EC 2.4.2.21). Genes: GHO30_17815 (A0A7X1Y9U4)
  5,6-dimethylbenzimidazole + nicotinate beta-D-ribonucleotide = alpha-ribazole 5'-phosphate + nicotinate + H(+) [RHEA:11196]
